Adenosylcobalamin biosynthesis in Kribbella pittospori

Class: Cofactor biosynthesis. Proteins placed by automatic annotation (unreviewed entries).

Sub-pathway: cob(II)yrinate a,c-diamide from precorrin-2 (aerobic route)
Step 9 of 10: hydrogenobyrinic acid a,c-diamide synthase (glutamine-hydrolyzing) (EC 6.3.5.9). Genes: cobB (E0H73_05440, A0A4R0KYY1)
  hydrogenobyrinate + 2 L-glutamine + 2 ATP + 2 H2O = hydrogenobyrinate a,c-diamide + 2 L-glutamate + 2 ADP + 2 phosphate + 2 H(+) [RHEA:12544]

Sub-pathway: adenosylcobalamin from cob(II)yrinate a,c-diamide
Step 2 of 7: corrinoid adenosyltransferase (EC 2.5.1.17). Genes: E0H73_15625 (A0A4R0KP54)
  2 cob(II)alamin + reduced [electron-transfer flavoprotein] + 2 ATP = 2 adenosylcob(III)alamin + 2 triphosphate + oxidized [electron-transfer flavoprotein] + 3 H(+) [RHEA:28671]
  2 cob(II)yrinate a,c diamide + reduced [electron-transfer flavoprotein] + 2 ATP = 2 adenosylcob(III)yrinate a,c-diamide + 2 triphosphate + oxidized [electron-transfer flavoprotein] + 3 H(+) [RHEA:11528]
Step 5 of 7: adenosylcobinamide-phosphate guanylyltransferase (EC 2.7.7.62); adenosylcobinamide kinase (EC 2.7.1.156). Genes: E0H73_02940 (A0A4R0KXS8)
  adenosylcob(III)inamide phosphate + GTP + H(+) = adenosylcob(III)inamide-GDP + diphosphate [RHEA:22712]
  adenosylcob(III)inamide + ATP = adenosylcob(III)inamide phosphate + ADP + H(+) [RHEA:15769]
  adenosylcob(III)inamide + GTP = adenosylcob(III)inamide phosphate + GDP + H(+) [RHEA:15765]
Step 7 of 7: adenosylcobinamide-GDP ribazoletransferase (EC 2.7.8.26). Genes: cobS (E0H73_02935, A0A4R0KYX6)
  alpha-ribazole + adenosylcob(III)inamide-GDP = adenosylcob(III)alamin + GMP + H(+) [RHEA:16049]
  alpha-ribazole 5'-phosphate + adenosylcob(III)inamide-GDP = adenosylcob(III)alamin 5'-phosphate + GMP + H(+) [RHEA:23560]

Not placed at a step:
Other members. Genes: E0H73_19600 (A0A4R0KLR7), cbiE (E0H73_19610, A0A4R0KMT1), E0H73_16195 (A0A4R0KS27), cobM (E0H73_19605, A0A4R0KVQ6), cobD (E0H73_05380, A0A4R0L012), E0H73_16200 (A0A4R0L130), cobQ (E0H73_06355, A0A4V2MCC6)
